violdelphin biosynthesis

Organism: Malus domestica
Source: MdomesticaCyc enzyme list, placed on PMN pathways by enzyme name (computationally predicted pathway/genome database)

Identifier: PWY-7458
Pathway class: Anthocyanin Biosynthesis
Linked pathways: delphinidin-3-O-β-D-glucoside -> anthocyanin biosynthesis (delphinidin 3-O-glucoside)
Expected taxonomic range: Magnoliopsida
Expected taxonomic range: Magnoliopsida
References: PMID 19554240, 7763601, 17174991, 12353624, 20971893, 22673029, 24179131

Summary (from the reference record of this pathway):
The occurrence of 7-polyacylated anthocyanins as the main pigments inducing blue color(s) in flowers has been reported from various plant families [PMID 19554240]. Many of them are delphinidin derivatives which have been found in the Campanulaceae family, for instance violdelphin (this pathway) [PMID 7763601], campanin [PMID 7763601] and platyconin but also in the Asteracea family where cinerarin dominates and the Goodeniaceae family with Leschenaultia blue anthocyanin 1 as the principal blue flower pigment [PMID 17174991]. The formation and color depth of the blue hues depend on the developmental stage of the sepals during anthesis [PMID 12353624] or the genetic constitution of the plants which in turn reflects the activation and specificities of the involved enzymes. The formation of delphinidin 3-O-rutinoside from delphinidin-3-O-β-D-glucoside is considered the first committed step in the violdelphin biosynthesis followed by the crucial step of the 7-O-glucosylation of the delphinidin 3-rutinoside to yield delphinidin 3-O-rutinoside-7-O-glucoside [PMID 20971893, 22673029]. The anthocyanin 3,7-diglucosides are also the initial point for the biosynthesis of pigments other than delphinidin derivatives (see cyanidin 3,7-diglucoside polyacylation biosynthesis). The noteworthiness of this pathway is the utilization of one acyl-glucose donor, i.e. 1-O-4-hydroxybenzoyl-β-D-glucose by both glucosyltransferases and acetyltransferases which further furnish the delphinidin 7-O-side chain. The donor provides both glucosyl- and p-hydroxybenzoyl groups and in doing so serves as a zwitter donor in the violdelphin biosynthesis [PMID 24179131]. The two acylation steps in the pathway, i.e. the conversion of delphinidin 3-O-rutinoside-7-O-glucoside to delphinidin 3-O-rutinoside-7-O-(6-O-(p-hydroxybenzoyl)-glucoside) and delphinidin 3-O-rutinoside-7-O-(6-O-(4-O-(glucosyl)-oxybenzoyl)-glucoside) to violdelphin have been demonstrated in crude extracts from sepals of Delphinium grandiflorum. Although the cDNA (SCPL2) for the acyl-glucose dependent anthocyanin glucoside(s) acyltransferase was obtained the expression in an recombinant organism failed but its molecular function could be confirmed in vivo in white Delphinium varieties where the gene was absent [PMID 24179131]. Two cDNA's encoding for the acyl-glucose dependent anthocyanin 7-O-(6-O-(p-hydroxybenzoyl)-glucoside) glucosyltransferase catalyzing the conversion of delphinidin 3-O-rutinoside-7-O-(6-O-(p-hydroxybenzoyl)-glucoside) to delphinidin 3-O-rutinoside-7-O-(6-O-(4-O-(glucosyl)-oxybenzoyl)-glucoside) were also isolated, expressed in E. coli and biochemically identified. Both, glucosyltransferase and acyltransferase were localized to the vacuole which coincides with the localization of violdelphin [PMID 24179131] and the occurrence of other enzymes of the pathway [PMID 20971893, 22673029].

Reactions in order:
1. UDP-β-L-rhamnose + delphinidin-3-O-β-D-glucoside => delphinidin 3-rutinoside + UDP + H+ (EC 2.4.1.-; RXN-15350)
   no enzyme is linked to this step in the database
2. delphinidin 3-rutinoside + 1-O-4-hydroxybenzoyl-β-D-glucose => delphinidin 3-O-rutinoside-7-O-glucoside + 4-hydroxybenzoate (EC 2.4.1.-; RXN-15351)
   no enzyme is linked to this step in the database
3. delphinidin 3-O-rutinoside-7-O-glucoside + 1-O-4-hydroxybenzoyl-β-D-glucose => delphinidin 3-O-rutinoside-7-O-(6-O-(p-hydroxybenzoyl)-glucoside) + D-glucopyranose (EC 2.3.1.-; RXN-15352)
   enzyme: delphinidin3-rutinoside 7-glucoside acyltransferase, encoded by MD05G1102900, MD05G1103100, MD05G1103600, MD05G1103800, MD10G1108700, MD15G1299100
4. delphinidin 3-O-rutinoside-7-O-(6-O-(p-hydroxybenzoyl)-glucoside) + 1-O-4-hydroxybenzoyl-β-D-glucose => delphinidin 3-O-rutinoside-7-O-(6-O-(4-O-(glucosyl)-oxybenzoyl)-glucoside) + 4-hydroxybenzoate + H+ (EC 2.4.1.-; RXN-15353)
   no enzyme is linked to this step in the database
5. delphinidin 3-O-rutinoside-7-O-(6-O-(4-O-(glucosyl)-oxybenzoyl)-glucoside) + 1-O-4-hydroxybenzoyl-β-D-glucose => violdelphin + D-glucopyranose (EC 2.3.1.-; RXN-15354)
   enzyme: delphinidin 3-O-rutinoside-7-O-(6-O-(4-O-(glucosyl)-oxybenzoyl)-glucoside acyltransferase, encoded by MD05G1102900, MD05G1103100, MD05G1103600, MD05G1103800, MD10G1108700, MD15G1299100

Genes (6): MD05G1102900, MD05G1103100, MD05G1103600, MD05G1103800, MD10G1108700, MD15G1299100
